MapMan bin: Protein translocation > mitochondrion > inner mitochondrion membrane Tat translocation system > component mtTatC
Species: Marchantia polymorpha
Database: MapMan bin assignment (MapMan store resource 538)
Identifier: 23.2.6.3
Parent bin: Protein translocation > mitochondrion > inner mitochondrion membrane Tat translocation system

Genes assigned to this bin (1):
- yp_009479706.1
